MapMan bin: Protein biosynthesis > mRNA quality control > NGD No-Go Decay > DOM34-HBS1 aberrant mRNA detection complex > component DOM34/LML1
Species: Spirodela polyrhiza
Database: MapMan bin assignment (PLAZA 5.0)
Identifier: 17.3.3.1.1
Parent bin: Protein biosynthesis > mRNA quality control > NGD No-Go Decay > DOM34-HBS1 aberrant mRNA detection complex

Genes assigned to this bin (1):
- Spipo4G0044700
